Organism: Zostera marina
Source: MapMan bin assignment (PLAZA 5.0)

Genes assigned to this bin (1):
- Zosma03g29650

MapMan bin: Photosynthesis > photophosphorylation > photosystem II > PS-II complex > component PsbTn
Identifier: 1.1.1.2.10
Parent bin: Photosynthesis > photophosphorylation > photosystem II > PS-II complex
